Pentose and glucuronate interconversions - Pantoea ananatis PA13
KEGG pathway paq00040
Organism: Pantoea ananatis PA13 (Prokaryotes > Bacteria > Enterobacteria > Pantoea)
The steps and any description are KEGG's general ones. This genome's genes are matched to them by orthology.
Class: Metabolism > Carbohydrate metabolism

Glucuronate degradation, glucuronate => pyruvate + glyceraldehyde-3P (module M00061, complete in this genome)
(1) D-Glucuronate <=> D-Fructuronate (R01482, EC 5.3.1.12). Catalysed by glucuronate isomerase: PAGR_g0577.
(2) D-Fructuronate <=> D-Mannonate. D-Mannonate + NAD+ <=> D-Fructuronate + NADH + H+ (R02454, EC 1.1.1.57). Catalysed by fructuronate reductase: PAGR_g1506, PAGR_p076.
(3) D-Mannonate <=> 2-Dehydro-3-deoxy-D-gluconate. D-Mannonate <=> 2-Dehydro-3-deoxy-D-gluconate + H2O (R05606, EC 4.2.1.8). Catalysed by mannonate dehydratase: PAGR_g0288; mannonate dehydratase: PAGR_g3606.
(4) 2-Dehydro-3-deoxy-D-gluconate <=> 2-Dehydro-3-deoxy-6-phospho-D-gluconate. ATP + 2-Dehydro-3-deoxy-D-gluconate <=> ADP + 2-Dehydro-3-deoxy-6-phospho-D-gluconate (R01541, EC 2.7.1.45). Catalysed by 2-dehydro-3-deoxygluconokinase: PAGR_g0015, PAGR_g4138.
(5) 2-Dehydro-3-deoxy-6-phospho-D-gluconate <=> Pyruvate + D-Glyceraldehyde 3-phosphate. 2-Dehydro-3-deoxy-6-phospho-D-gluconate <=> D-Glyceraldehyde 3-phosphate + Pyruvate (R05605, EC 4.1.2.14). Catalysed by 2-dehydro-3-deoxyphosphogluconate aldolase / (4S)-4-hydroxy-2-oxoglutarate aldolase: PAGR_g1905.

Galacturonate degradation, bacteria, galacturonate => pyruvate + glyceraldehyde-3P (module M00631, complete in this genome)
(1) D-Galacturonate <=> D-Tagaturonate (R01983, EC 5.3.1.12). Catalysed by glucuronate isomerase: PAGR_g0577.
(2) D-Tagaturonate => D-Altronate. D-Altronate + NAD+ <=> D-Tagaturonate + NADH + H+ (R02555, EC 1.1.1.58). Catalysed by tagaturonate reductase: PAGR_g0578.
(3) D-Altronate => 2-Dehydro-3-deoxy-D-gluconate. D-Altronate <=> 2-Dehydro-3-deoxy-D-gluconate + H2O (R01540, EC 4.2.1.7). Catalysed by altronate hydrolase: PAGR_g0579.
(4) 2-Dehydro-3-deoxy-D-gluconate <=> 2-Dehydro-3-deoxy-6-phospho-D-gluconate. Reaction R01541 (PAGR_g0015, PAGR_g4138), as in step 4 of module M00061.
(5) 2-Dehydro-3-deoxy-6-phospho-D-gluconate <=> Pyruvate + D-Glyceraldehyde 3-phosphate. Reaction R05605 (PAGR_g1905), as in step 5 of module M00061.

Further reactions
* UDP-glucose <=> UDP-glucuronate. UDP-glucose + H2O + 2 NAD+ <=> UDP-glucuronate + 2 NADH + 2 H+ (R00286, EC 1.1.1.22). Catalysed by UDPglucose 6-dehydrogenase: PAGR_g2000.
* beta-D-Glucuronoside => D-Glucuronate. H2O + beta-D-Glucuronoside <=> D-Glucuronate + Alcohol (R01478, EC 3.2.1.31). Catalysed by beta-glucuronidase: PAGR_g2524.
* D-Xylulose <=> D-Xylulose 5-phosphate. ATP + D-Xylulose <=> ADP + D-Xylulose 5-phosphate (R01639, EC 2.7.1.17). Catalysed by xylulokinase: PAGR_g0052, PAGR_g1371.
* Pectate => Digalacturonate. Pectate + H2O <=> Digalacturonate + Pectate (R02360, EC 3.2.1.15). Catalysed by polygalacturonase: PAGR_g3063.
* D-Glucose 1-phosphate => UDP-glucose. UTP + D-Glucose 1-phosphate <=> Diphosphate + UDP-glucose (R00289, EC 2.7.7.9). Catalysed by UTP--glucose-1-phosphate uridylyltransferase: PAGR_g1535, PAGR_g1999.
* 3-Dehydro-L-gulonate <=> (4R,5S)-4,5,6-Trihydroxy-2,3-dioxohexanoate. 3-Dehydro-L-gulonate + NAD+ <=> (4R,5S)-4,5,6-Trihydroxy-2,3-dioxohexanoate + NADH + H+ (R02637, EC 1.1.1.130). Catalysed by 3-dehydro-L-gulonate 2-dehydrogenase: PAGR_g3913.
* 3-Dehydro-L-gulonate <=> (4R,5S)-4,5,6-Trihydroxy-2,3-dioxohexanoate. 3-Dehydro-L-gulonate + NADP+ <=> (4R,5S)-4,5,6-Trihydroxy-2,3-dioxohexanoate + NADPH + H+ (R02639, EC 1.1.1.130). Catalysed by 3-dehydro-L-gulonate 2-dehydrogenase: PAGR_g3913.
* 3-Dehydro-L-gulonate => 3-Dehydro-L-gulonate 6-phosphate. 3-Dehydro-L-gulonate + ATP <=> 3-Dehydro-L-gulonate 6-phosphate + ADP (R07127, EC 2.7.1.53). Catalysed by L-xylulokinase: PAGR_g3916.
* 3-Dehydro-L-gulonate 6-phosphate => L-Xylulose 5-phosphate. 3-Dehydro-L-gulonate 6-phosphate + H+ <=> L-Xylulose 5-phosphate + CO2 (R07125, EC 4.1.1.85). Catalysed by 3-dehydro-L-gulonate-6-phosphate decarboxylase: PAGR_g3917.
* L-Xylulose <=> L-Xylulose 5-phosphate. ATP + L-Xylulose <=> ADP + L-Xylulose 5-phosphate (R01901, EC 2.7.1.53). Catalysed by L-xylulokinase: PAGR_g3916.
* L-Xylulose <=> L-Xylulose 1-phosphate. ATP + L-Xylulose <=> ADP + L-Xylulose 1-phosphate (R01902, EC 2.7.1.5). Catalysed by rhamnulokinase: PAGR_g1591.
* L-Xylulose 1-phosphate <=> Glycerone phosphate + Glycolaldehyde (R01785, EC 4.1.2.19). Catalysed by rhamnulose-1-phosphate aldolase: PAGR_g1593.
* D-Xylose <=> D-Xylulose (R01432, EC 5.3.1.5). Catalysed by xylose isomerase: PAGR_g0051, PAGR_g2235.
* D-Xylulose <=> D-Lyxose (R01898, EC 5.3.1.15). Catalysed by D-lyxose ketol-isomerase: PAGR_g1647.
* Pectate => D-Galacturonate. Pectate + H2O <=> D-Galacturonate + Pectate (R01982, EC 3.2.1.15). Catalysed by polygalacturonase: PAGR_g3063.
* 5-Dehydro-4-deoxy-D-glucuronate <=> (4S)-4,6-Dihydroxy-2,5-dioxohexanoate (R04383, EC 5.3.1.17). Catalysed by 4-deoxy-L-threo-5-hexosulose-uronate ketol-isomerase: PAGR_g3612.
* 2-Dehydro-3-deoxy-D-gluconate <=> (4S)-4,6-Dihydroxy-2,5-dioxohexanoate. 2-Dehydro-3-deoxy-D-gluconate + NAD+ <=> (4S)-4,6-Dihydroxy-2,5-dioxohexanoate + NADH + H+ (R01542, EC 1.1.1.127). Catalysed by 2-dehydro-3-deoxy-D-gluconate 5-dehydrogenase: PAGR_g3613.
* D-Ribulose 5-phosphate <=> D-Xylulose 5-phosphate (R01529, EC 5.1.3.1). Catalysed by ribulose-phosphate 3-epimerase: PAGR_g0370.
* D-Ribulose <=> D-Ribulose 5-phosphate. ATP + D-Ribulose <=> ADP + D-Ribulose 5-phosphate (R01526, EC 2.7.1.16). Catalysed by L-ribulokinase: PAGR_g2286.
* L-Arabinose <=> L-Ribulose (R01761, EC 5.3.1.4). Catalysed by L-arabinose isomerase: PAGR_g2287.
* L-Ribulose <=> L-Ribulose 5-phosphate. ATP + L-Ribulose <=> ADP + L-Ribulose 5-phosphate (R02439, EC 2.7.1.16). Catalysed by L-ribulokinase: PAGR_g2286.
* L-Ribulose 5-phosphate <=> L-Xylulose 5-phosphate (R03244, EC 5.1.3.22). Catalysed by L-ribulose-5-phosphate 3-epimerase: PAGR_g3918.
* L-Ribulose 5-phosphate <=> D-Xylulose 5-phosphate (R05850, EC 5.1.3.4). Catalysed by L-ribulose-5-phosphate 4-epimerase: PAGR_g2050, PAGR_g3919.
* D-Arabitol <=> D-Xylulose. D-Arabitol + NAD+ <=> D-Xylulose + NADH + H+ (R05604, EC 1.1.1.11). Catalysed by D-arabinitol 4-dehydrogenase: PAGR_g1370.

Modules complete in this genome
* Glucuronate degradation, glucuronate => pyruvate + glyceraldehyde-3P (M00061)
* Galacturonate degradation, bacteria, galacturonate => pyruvate + glyceraldehyde-3P (M00631)
